NAD metabolism in Lachnospira pectinoschiza ERR1022352
Subsystem of AGORA2 Lachnospira pectinoschiza ERR1022352, a genome-scale metabolic model of Lachnospira pectinoschiza ERR1022352, version 2.01. It holds 14 reactions and 9 genes.
Reactions are grouped by the subsystem they have in other AGORA2 strains.

reaction | equation | compartment | EC | gene rule | PMID
ASPO1: L-aspartate oxidase | L-aspartate + H2O + O2 → Hydrogen peroxide + Ammonium + Oxaloacetate | cytoplasm | 1.4.3.16 | ERR1022352.contigs.RAST.CDS.1441 | -
ASPO5: L-aspartate oxidase | L-aspartate + Fumarate → H+ + Iminoaspartate + Succinate | cytoplasm | 1.4.3.16 | - | -
QULNS: quinolinate synthase | Dihydroxyacetone phosphate + Iminoaspartate → 2 H2O + phosphate + quinolinate(2-) | cytoplasm | 4.1.99.- | ERR1022352.contigs.RAST.CDS.1442 | -
NNDPR: Nicotinate-Nucleotide Diphosphorylase (Carboxylating) | 2 H+ + 5-Phospho-alpha-D-ribose 1-diphosphate + quinolinate(2-) → CO2 + Nicotinate D-ribonucleotide + Diphosphate | cytoplasm | 2.4.2.19 | ERR1022352.contigs.RAST.CDS.1440 | -
NNATr: Nicotinate-Nucleotide Adenylyltransferase | ATP + H+ + Nicotinate D-ribonucleotide → Deamino-NAD+ + Diphosphate | cytoplasm | 2.7.7.1, 2.7.7.18 | ERR1022352.contigs.RAST.CDS.1077 | -
NADS1: NAD synthase (nh3) | ATP + Deamino-NAD+ + Ammonium → AMP + H+ + NAD+ + Diphosphate | cytoplasm | 6.3.1.5, 6.3.5.1 | ERR1022352.contigs.RAST.CDS.729 | -
NADS2: NAD Synthase (Glutamine-Hydrolysing) | ATP + Deamino-NAD+ + L-glutamine + H2O → AMP + L-glutamate + H+ + NAD+ + Diphosphate | cytoplasm | 6.3.5.1 | ERR1022352.contigs.RAST.CDS.729 | -
NNDMBRT: Nicotinate-nucleotide dimethylbenzimidazole phosphoribosyltransferase | 5,6-Dimethylbenzimidazole + Nicotinate D-ribonucleotide → N1-(5-Phospho-alpha-D-ribosyl)-5,6-dimethylbenzimidazole + H+ + Nicotinate | cytoplasm | 2.4.2.21 | ERR1022352.contigs.RAST.CDS.1671 | -
NAPRT: NAPRTase | H+ + Nicotinate + 5-Phospho-alpha-D-ribose 1-diphosphate → Nicotinate D-ribonucleotide + Diphosphate | cytoplasm | 2.4.2.11 | ERR1022352.contigs.RAST.CDS.151 | -
NP1_r: nucleotide phosphatase | H+ + Nicotinate + alpha-D-Ribose 1-phosphate ⇌ Nicotinate D-ribonucleoside + phosphate | cytoplasm | 2.4.2.1 | ERR1022352.contigs.RAST.CDS.1027 | -
ASPO6: L-aspartate oxidase | L-aspartate + O2 → Hydrogen peroxide + H+ + Iminoaspartate | cytoplasm | 1.4.3.16 | ERR1022352.contigs.RAST.CDS.1441 | -
NADK: NAD Kinase | ATP + NAD+ → ADP + H+ + NADP+ | cytoplasm | 2.7.1.23 | ERR1022352.contigs.RAST.CDS.1152 | -
NADK2: NAD kinase (dTTP) | dTTP + NAD+ → dTDP + H+ + NADP+ | cytoplasm | 2.7.1.23 | ERR1022352.contigs.RAST.CDS.1152 | -
PNP: Purine-Nucleoside Phosphorylase | phosphate + N-Ribosylnicotinamide ⇌ H+ + Nicotinamide + alpha-D-Ribose 1-phosphate | cytoplasm | 2.4.2.-, 2.4.2.1 | ERR1022352.contigs.RAST.CDS.1027 | -

Genes: ERR1022352.contigs.RAST.CDS.1441, ERR1022352.contigs.RAST.CDS.1152, ERR1022352.contigs.RAST.CDS.729, ERR1022352.contigs.RAST.CDS.151, ERR1022352.contigs.RAST.CDS.1077, ERR1022352.contigs.RAST.CDS.1671, ERR1022352.contigs.RAST.CDS.1440, ERR1022352.contigs.RAST.CDS.1027, ERR1022352.contigs.RAST.CDS.1442